Glycosylphosphatidylinositol-anchor biosynthesis in Dichomitus squalens

Class: Glycolipid biosynthesis. Proteins placed by automatic annotation (unreviewed entries).

Other members. Genes: BD310DRAFT_935481 (A0A4Q9NJP8), BD310DRAFT_831695 (A0A4Q9NL10), BD310DRAFT_936320 (A0A4Q9NRG1), BD310DRAFT_299129 (A0A4Q9P241), BD310DRAFT_829221 (A0A4Q9PGX2), BD310DRAFT_72219 (A0A4Q9PK51), BD310DRAFT_73246 (A0A4Q9PK57), BD310DRAFT_929171 (A0A4Q9PSS9), BD310DRAFT_880582 (A0A4Q9PT44), BD310DRAFT_235075 (A0A4Q9Q291), BD310DRAFT_810044 (A0A4Q9Q6T2), BD310DRAFT_964786 (A0A4Q9Q7F5), BD310DRAFT_911605 (A0A4Q9QCR3), BD310DRAFT_804177 (A0A4Q9QD95), BD310DRAFT_986020 (A0A4Q9QFV0), BD310DRAFT_960953 (A0A4V2K794)
